Riboflavin biosynthesis in Gimesia panareensis

Class: Cofactor biosynthesis. Proteins placed by automatic annotation (unreviewed entries).

Sub-pathway: 2-hydroxy-3-oxobutyl phosphate from D-ribulose 5-phosphate
Step 1 of 1: 3,4-dihydroxy-2-butanone-4-phosphate synthase (EC 4.1.99.12); GTP cyclohydrolase II (EC 3.5.4.25). Genes: ribBA (Enr10x_12090, A0A517Q2R2)
  D-ribulose 5-phosphate = (2S)-2-hydroxy-3-oxobutyl phosphate + formate + H(+) [RHEA:18457]
  GTP + 4 H2O = 2,5-diamino-6-hydroxy-4-(5-phosphoribosylamino)-pyrimidine + formate + 2 phosphate + 3 H(+) [RHEA:23704]

Sub-pathway: 5-amino-6-(D-ribitylamino)uracil from GTP
Step 2 of 4: diaminohydroxyphosphoribosylaminopyrimidine deaminase (EC 3.5.4.26); 5-amino-6-(5-phosphoribosylamino)uracil reductase (EC 1.1.1.193). Genes: ribD (Enr10x_57700, A0A517QFL2)
  2,5-diamino-6-hydroxy-4-(5-phosphoribosylamino)-pyrimidine + H2O + H(+) = 5-amino-6-(5-phospho-D-ribosylamino)uracil + NH4(+) [RHEA:21868]
  5-amino-6-(5-phospho-D-ribitylamino)uracil + NADP(+) = 5-amino-6-(5-phospho-D-ribosylamino)uracil + NADPH + H(+) [RHEA:17845]

Sub-pathway: riboflavin from 2-hydroxy-3-oxobutyl phosphate and 5-amino-6-(D-ribitylamino)uracil
Step 1 of 2: 6,7-dimethyl-8-ribityllumazine synthase (EC 2.5.1.78). Genes: ribH (Enr10x_39820, A0A518A9V5)
  (2S)-2-hydroxy-3-oxobutyl phosphate + 5-amino-6-(D-ribitylamino)uracil = 6,7-dimethyl-8-(1-D-ribityl)lumazine + phosphate + 2 H2O + H(+) [RHEA:26152]
